L-arginine biosynthesis in Saltatorellus ferox

Class: Amino-acid biosynthesis. Proteins placed by automatic annotation (unreviewed entries).

Sub-pathway: N(2)-acetyl-L-ornithine from L-glutamate
Step 1 of 4: amino-acid N-acetyltransferase (EC 2.3.1.1); glutamate N-acetyltransferase (EC 2.3.1.35). Genes: argJ (Poly30_17990, A0A518EQD0)
  L-glutamate + acetyl-CoA = N-acetyl-L-glutamate + CoA + H(+) [RHEA:24292]
  N(2)-acetyl-L-ornithine + L-glutamate = N-acetyl-L-glutamate + L-ornithine [RHEA:15349]
Step 3 of 4: N-acetyl-gamma-glutamyl-phosphate reductase (EC 1.2.1.38). Genes: argC2 (Poly30_47550, A0A518EYM8), argC (Poly30_47800, A0A518EYR2)
  N-acetyl-L-glutamate 5-semialdehyde + phosphate + NADP(+) = N-acetyl-L-glutamyl 5-phosphate + NADPH + H(+) [RHEA:21588]

Sub-pathway: carbamoyl phosphate from bicarbonate
Step 1 of 1: carbamoyl-phosphate synthase (glutamine-hydrolyzing) (EC 6.3.5.5). Genes: carA (Poly30_52540, A0A518F028)
  hydrogencarbonate + L-glutamine + 2 ATP + H2O = carbamoyl phosphate + L-glutamate + 2 ADP + phosphate + 2 H(+) [RHEA:18633]
  L-glutamine + H2O = L-glutamate + NH4(+) [RHEA:15889]
Step 1 of 1: carbamoyl-phosphate synthase (glutamine-hydrolyzing) (EC 6.3.5.5); carbamoyl-phosphate synthase (ammonia) (EC 6.3.4.16). Genes: carB_2 (Poly30_53870, A0A518F0F9)
  hydrogencarbonate + L-glutamine + 2 ATP + H2O = carbamoyl phosphate + L-glutamate + 2 ADP + phosphate + 2 H(+) [RHEA:18633]
  hydrogencarbonate + NH4(+) + 2 ATP = carbamoyl phosphate + 2 ADP + phosphate + 2 H(+) [RHEA:18029]

Sub-pathway: L-arginine from L-ornithine and carbamoyl phosphate
Step 2 of 3: argininosuccinate synthase (EC 6.3.4.5). Genes: argG (Poly30_47760, A0A518EYQ1)
  L-citrulline + L-aspartate + ATP = 2-(N(omega)-L-arginino)succinate + AMP + diphosphate + H(+) [RHEA:10932]
Step 3 of 3: argininosuccinate lyase (EC 4.3.2.1). Genes: argH (Poly30_47750, A0A518EYQ0)
  2-(N(omega)-L-arginino)succinate = fumarate + L-arginine [RHEA:24020]

Not placed at a step:
Other members. Genes: argR (Poly30_47810, A0A518EYT8)
